Pathway: Biosynthesis of various plant secondary metabolites - Aliarcobacter skirrowii
KEGG pathway ask00999
Organism: Aliarcobacter skirrowii (Prokaryotes > Bacteria > Campylobacterota > Aliarcobacter)
Derived from the reference map by orthology, which does not show that the pathway is active here.
Class: Metabolism > Biosynthesis of other secondary metabolites

## Reactions
L-Methionine => S-Adenosyl-L-methionine. Orthophosphate + Diphosphate + S-Adenosyl-L-methionine <=> ATP + L-Methionine + H2O (R00177, EC 2.5.1.6). Catalysed by S-adenosylmethionine synthetase: EI285_02020.
3-Dehydroshikimate => 3,5-Dehydroshikimate. 3-Dehydroshikimate + NADP+ <=> 3,5-Dehydroshikimate + NADPH + H+ (R12885, EC 1.1.1.25). Catalysed by shikimate dehydrogenase: EI285_06005.
